Entner-Doudoroff pathway in Allorhizobium ampelinum S4

Genome GCF_000016285.1 (Alphaproteobacteria); 1 of 1 orthologous groups present.

- Eda, 2-keto-3-deoxy-6-phosphogluconate aldolase (COG0800; EC 4.1.2.14): AVI_RS15060 (WP_015917159.1, 212 aa), AVI_RS15455 (WP_015917238.1, 215 aa)
  2-dehydro-3-deoxy-6-phospho-D-gluconate = D-glyceraldehyde 3-phosphate + pyruvate
